Organism: Setaria viridis
Source: MapMan bin assignment (PLAZA 5.0)

Genes assigned to this bin (1):
- LOC117846084 (probable NAD(P)H dehydrogenase subunit CRR3, chloroplastic)

MapMan bin: Photosynthesis > photophosphorylation > chlororespiration > NADH dehydrogenase-like (NDH) complex > assembly and maintenance > assembly factor (CRR3)
Identifier: 1.1.8.1.6.4
Parent bin: Photosynthesis > photophosphorylation > chlororespiration > NADH dehydrogenase-like (NDH) complex > assembly and maintenance
